Organism: Oropetium thomaeum
Source: MapMan bin assignment (PLAZA 5.0)

Ubiquitin ligase component Pex12 (1):
Ot_Chr1_g19912

Membrane anchor component Pex22 (2):
Ot_Chr6_g01772, Ot_Chr6_g02044

MapMan bin: Protein translocation > peroxisome > importomer translocation system > receptor monoubiquitination system
Identifier: 23.4.1.3
Parent bin: Protein translocation > peroxisome > importomer translocation system
Child terms with annotated genes: Protein translocation > peroxisome > importomer translocation system > receptor monoubiquitination system > ubiquitin ligase component Pex12 (1); Protein translocation > peroxisome > importomer translocation system > receptor monoubiquitination system > membrane anchor component Pex22 (2)
